DNA damage response > nucleotide excision repair (NER) > XPF-ERCC1 DNA repair endonuclease complex > endonuclease component XPF
Tarenaya hassleriana, MapMan bin assignment (PLAZA 5.0)

Identifier: 14.6.4.1
Parent bin: DNA damage response > nucleotide excision repair (NER) > XPF-ERCC1 DNA repair endonuclease complex

Genes assigned to this bin (1):
- THA.LOC104807928
